A KEGG organism pathway
Organism: Acidovorax temperans (Prokaryotes > Bacteria > Betaproteobacteria > Acidovorax)
Projected from a reference pathway through KEGG orthologs, so not all of it need apply to this organism.

Genes:
mutS (PQV96_12875): DNA mismatch repair protein MutS [K03555]
mutL (PQV96_04675): DNA mismatch repair endonuclease MutL [K03572]
PQV96_14320: 3'-5' exonuclease [K03657; EC 5.6.2.4]
sbcB (PQV96_10985): exodeoxyribonuclease I [K01141; EC 3.1.11.1]
xseA (PQV96_09225): exodeoxyribonuclease VII large subunit [K03601; EC 3.1.11.6]
xseB (PQV96_13110): exodeoxyribonuclease VII small subunit [K03602; EC 3.1.11.6]
recJ (PQV96_14795): single-stranded-DNA-specific exonuclease RecJ [K07462; EC 3.1.-.-]
ssb (PQV96_00590): single-stranded DNA-binding protein [K03111]
PQV96_11655: single-stranded DNA-binding protein [K03111]
dnaE (PQV96_11035): DNA polymerase III subunit alpha [K02337; EC 2.7.7.7]
dnaN (PQV96_21110): DNA polymerase III subunit beta [K02338; EC 2.7.7.7]
dnaX (PQV96_05770): DNA polymerase III subunit gamma/tau [K02343; EC 2.7.7.7]
holA (PQV96_01380): DNA polymerase III subunit delta [K02340; EC 2.7.7.7]
PQV96_09525: DNA polymerase III subunit delta' [K02341; EC 2.7.7.7]
PQV96_03400: 3'-5' exonuclease [K02342; EC 2.7.7.7]
dnaQ (PQV96_10670): DNA polymerase III subunit epsilon [K02342; EC 2.7.7.7]
PQV96_20990: 3'-5' exonuclease [K02342; EC 2.7.7.7]
PQV96_09290: DNA polymerase III subunit chi [K02339; EC 2.7.7.7]
ligA (PQV96_09710): NAD-dependent DNA ligase LigA [K01972; EC 6.5.1.2]

Name of this pathway: Mismatch repair - Acidovorax temperans
KEGG pathway atem03430
Class: Genetic Information Processing > Replication and repair
